Regulon: 28308.t000003 targets
Species: Ricinus communis
Database: PlantRegMap
Method: promoter motif matches that lie in conserved elements or pass the FunTFBS conservation filter

Targets with a functional binding site (FunTFBS) (10):
28324.t000021, 29010.t000010, 29676.t000085, 29820.t000016, 29842.t000117, 29889.t000066, 29912.t000168, 30055.t000064, 30128.t000237, 30143.t000009

Targets with a motif in a conserved element (44):
27401.t000010 27715.t000005 27985.t000053 28067.t000003 28166.t000024 28779.t000004 28781.t000001 29005.t000016 29453.t000002 29584.t000001 29634.t000077 29650.t000006 29676.t000086 29693.t000030 29728.t000028 29751.t000063 29751.t000097 29762.t000016 29771.t000001 29792.t000014 29801.t000125 29813.t000037 29841.t000070 29844.t000005 29889.t000040
29889.t000128 29938.t000029 29965.t000002 29970.t000015 29993.t000031 30027.t000042 30045.t000017 30138.t000223 30147.t000187 30147.t000574 30156.t000043 30162.t000021 30169.t000166 30170.t000234 30170.t000381 30174.t000070 30174.t000095 30174.t000202 30205.t000033
